# Protein biosynthesis > organelle machinery > mitochondrial ribosome > large ribosomal subunit proteome > component mtRPL15

Organism: Olea europaea
Source: MapMan bin assignment (PLAZA 5.0)

Genes assigned to this bin (2):
- Oeu028499.1
- Oeu064304.2

Identifier: 17.7.1.1.14
Parent bin: Protein biosynthesis > organelle machinery > mitochondrial ribosome > large ribosomal subunit proteome
